MapMan bin: RNA biosynthesis > RNA polymerase II-dependent transcription > transcription co-activation > SAGA complex > DUB histone deubiquitinating module
Species: Chenopodium quinoa
Database: MapMan bin assignment (MapMan store resource 546)
Identifier: 15.3.4.3.2
Parent bin: RNA biosynthesis > RNA polymerase II-dependent transcription > transcription co-activation > SAGA complex
Child terms with annotated genes: RNA biosynthesis > RNA polymerase II-dependent transcription > transcription co-activation > SAGA complex > DUB histone deubiquitinating module > component SGF11 (2); RNA biosynthesis > RNA polymerase II-dependent transcription > transcription co-activation > SAGA complex > DUB histone deubiquitinating module > component UBP22 (2); RNA biosynthesis > RNA polymerase II-dependent transcription > transcription co-activation > SAGA complex > DUB histone deubiquitinating module > component SUS1/ENY2 (1)

RNA biosynthesis > RNA polymerase II-dependent transcription > transcription co-activation > SAGA complex > DUB histone deubiquitinating module > component SGF11 (2):
aur62002337-ra, aur62023851-ra

RNA biosynthesis > RNA polymerase II-dependent transcription > transcription co-activation > SAGA complex > DUB histone deubiquitinating module > component UBP22 (2):
aur62032431-ra, aur62024790-ra

RNA biosynthesis > RNA polymerase II-dependent transcription > transcription co-activation > SAGA complex > DUB histone deubiquitinating module > component SUS1/ENY2 (1):
- aur62017824-ra
